L-proline biosynthesis in Phreatobacter aquaticus

Class: Amino-acid biosynthesis. Proteins placed by automatic annotation (unreviewed entries).

Sub-pathway: L-glutamate 5-semialdehyde from L-glutamate
Step 1 of 2: glutamate 5-kinase (EC 2.7.2.11). Genes: proB (E8L99_06530, A0A4D7QI15)
  L-glutamate + ATP = L-glutamyl 5-phosphate + ADP [RHEA:14877]
Step 2 of 2: glutamate-5-semialdehyde dehydrogenase (EC 1.2.1.41). Genes: proA (E8L99_08250, A0A4D7QFS0)
  L-glutamate 5-semialdehyde + phosphate + NADP(+) = L-glutamyl 5-phosphate + NADPH + H(+) [RHEA:19541]
